Glycerophospholipid metabolism in Hydrogenoanaerobacterium saccharovorans

Class: Membrane lipid metabolism. Proteins placed by automatic annotation (unreviewed entries).

Member: glycerol-3-phosphate dehydrogenase [NAD(P)(+)] (EC 1.1.1.94); glycerol-3-phosphate dehydrogenase (NAD(+)) (EC 1.1.1.8). Genes: gpsA (SAMN05216180_2484, A0A1H8D385)
  sn-glycerol 3-phosphate + NAD(+) = dihydroxyacetone phosphate + NADH + H(+) [RHEA:11092]
  sn-glycerol 3-phosphate + NADP(+) = dihydroxyacetone phosphate + NADPH + H(+) [RHEA:11096]
